# Lipopolysaccharide biosynthesis - Achromobacter insolitus
KEGG pathway ais00540
Organism: Achromobacter insolitus (Prokaryotes > Bacteria > Betaproteobacteria > Achromobacter)
Genes are placed on KEGG's reference pathway by orthology. The organism may not use every step.
Class: Metabolism > Glycan biosynthesis and metabolism

[KDO2-lipid A biosynthesis, Raetz pathway, LpxL-LpxM type (module M00060, partly present)]
1. UDP-N-acetyl-alpha-D-glucosamine => UDP-3-O-(3-hydroxytetradecanoyl)-N-acetylglucosamine. (3R)-3-Hydroxytetradecanoyl-[acyl-carrier protein] + UDP-N-acetyl-alpha-D-glucosamine <=> Acyl-carrier protein + UDP-3-O-(3-hydroxytetradecanoyl)-N-acetylglucosamine (R04567, EC 2.3.1.129). Catalysed by UDP-N-acetylglucosamine acyltransferase: BUW96_04135.
2. UDP-3-O-(3-hydroxytetradecanoyl)-N-acetylglucosamine => UDP-3-O-(3-hydroxytetradecanoyl)-D-glucosamine. UDP-3-O-(3-hydroxytetradecanoyl)-N-acetylglucosamine + H2O <=> UDP-3-O-(3-hydroxytetradecanoyl)-D-glucosamine + Acetate (R04587, EC 3.5.1.108). Catalysed by UDP-3-O-[3-hydroxymyristoyl] N-acetylglucosamine deacetylase: BUW96_21615.
3. UDP-3-O-(3-hydroxytetradecanoyl)-D-glucosamine => UDP-2,3-bis(3-hydroxytetradecanoyl)glucosamine. UDP-3-O-(3-hydroxytetradecanoyl)-D-glucosamine + (3R)-3-Hydroxytetradecanoyl-[acyl-carrier protein] <=> UDP-2,3-bis(3-hydroxytetradecanoyl)glucosamine + Acyl-carrier protein (R04550, EC 2.3.1.191). Catalysed by UDP-3-O-[3-hydroxymyristoyl] glucosamine N-acyltransferase: BUW96_04125.
4. UDP-2,3-bis(3-hydroxytetradecanoyl)glucosamine => Lipid X. UDP-2,3-bis(3-hydroxytetradecanoyl)glucosamine + H2O <=> UMP + Lipid X (R04549, EC 3.6.1.54). Catalysed by UDP-2,3-diacylglucosamine hydrolase: BUW96_11965.
5. UDP-2,3-bis(3-hydroxytetradecanoyl)glucosamine + Lipid X => Lipid A disaccharide. UDP-2,3-bis(3-hydroxytetradecanoyl)glucosamine + Lipid X <=> UDP + Lipid A disaccharide (R04606, EC 2.4.1.182). Catalysed by lipid-A-disaccharide synthase: BUW96_04140.
6. Lipid A disaccharide => 2,3,2'3'-Tetrakis(3-hydroxytetradecanoyl)-D-glucosaminyl-1,6-beta-D-glucosamine 1,4'-bisphosphate. ATP + Lipid A disaccharide <=> ADP + 2,3,2'3'-Tetrakis(3-hydroxytetradecanoyl)-D-glucosaminyl-1,6-beta-D-glucosamine 1,4'-bisphosphate (R04657, EC 2.7.1.130). Catalysed by tetraacyldisaccharide 4'-kinase: BUW96_09970.
7. 2,3,2'3'-Tetrakis(3-hydroxytetradecanoyl)-D-glucosaminyl-1,6-beta-D-glucosamine 1,4'-bisphosphate => 3-Deoxy-D-manno-octulosonyl-lipid IV(A). Reaction R04658. No gene is listed for this step.
8. 3-Deoxy-D-manno-octulosonyl-lipid IV(A) => KDO2-lipid IVA. Reaction R05074. No gene is listed for this step.
9. KDO2-lipid IVA => Lauroyl-KDO2-lipid IV(A). Dodecanoyl-[acyl-carrier protein] + KDO2-lipid IVA <=> Lauroyl-KDO2-lipid IV(A) + Acyl-carrier protein (R05146, EC 2.3.1.241). Catalysed by Kdo2-lipid IVA lauroyltransferase/acyltransferase: BUW96_24495, BUW96_24500.
10. Lauroyl-KDO2-lipid IV(A) => KDO2-lipid A. Reaction R05075. No gene is listed for this step.

[Further reactions]
Lipid IIA => Lipid IIB. Palmitoylphosphatidylcholine + Lipid IIA <=> 2-Acyl-sn-glycero-3-phosphocholine + Lipid IIB (R12206, EC 2.3.1.251). Catalysed by lipid IVA palmitoyltransferase: BUW96_21555.
2,3,2'3'-Tetrakis(3-hydroxytetradecanoyl)-D-glucosaminyl-1,6-beta-D-glucosamine 1,4'-bisphosphate => Lipid IVB. Palmitoylphosphatidylcholine + 2,3,2'3'-Tetrakis(3-hydroxytetradecanoyl)-D-glucosaminyl-1,6-beta-D-glucosamine 1,4'-bisphosphate <=> 2-Acyl-sn-glycero-3-phosphocholine + Lipid IVB (R12187, EC 2.3.1.251). Catalysed by lipid IVA palmitoyltransferase: BUW96_21555.
Lipid IVB => Deacyl-lipid IVB. Lipid IVB + H2O <=> Deacyl-lipid IVB + (R)-3-Hydroxymyristic acid (R12198, EC 3.1.1.-). Catalysed by lipid A 3-O-deacylase: BUW96_01360, BUW96_18760.
2,3,2'3'-Tetrakis(3-hydroxytetradecanoyl)-D-glucosaminyl-1,6-beta-D-glucosamine 1,4'-bisphosphate => Deacyl-lipid IVA. 2,3,2'3'-Tetrakis(3-hydroxytetradecanoyl)-D-glucosaminyl-1,6-beta-D-glucosamine 1,4'-bisphosphate + H2O <=> Deacyl-lipid IVA + (R)-3-Hydroxymyristic acid (R12199, EC 3.1.1.-). Catalysed by lipid A 3-O-deacylase: BUW96_01360, BUW96_18760.
Deacyl-lipid IVA => Deacyl-lipid IVB. Palmitoylphosphatidylcholine + Deacyl-lipid IVA <=> 2-Acyl-sn-glycero-3-phosphocholine + Deacyl-lipid IVB (R12200, EC 2.3.1.251). Catalysed by lipid IVA palmitoyltransferase: BUW96_21555.
3-Deoxy-D-manno-octulosonyl-lipid IV(A) => 4-O-Phospho-alpha-Kdo-(2->6)-lipid IVA. 3-Deoxy-D-manno-octulosonyl-lipid IV(A) + ATP <=> 4-O-Phospho-alpha-Kdo-(2->6)-lipid IVA + ADP (R09767, EC 2.7.1.166). Catalysed by 3-deoxy-D-manno-octulosonic acid kinase: BUW96_00655.
KDO2-lipid A => (S)-2-Hydroxymyristate-modified lipid A. KDO2-lipid A + 2-Oxoglutarate + Oxygen <=> (S)-2-Hydroxymyristate-modified lipid A + Succinate + CO2 (R12210, EC 1.14.11.-). Catalysed by beta-hydroxylase: BUW96_00740.
KDO2-lipid A => C16-KDO2-lipid A. Palmitoylphosphatidylcholine + KDO2-lipid A <=> 2-Acyl-sn-glycero-3-phosphocholine + C16-KDO2-lipid A (R12211, EC 2.3.1.251). Catalysed by lipid IVA palmitoyltransferase: BUW96_21555.
D-Arabinose 5-phosphate => 3-Deoxy-D-manno-octulosonate 8-phosphate. 3-Deoxy-D-manno-octulosonate 8-phosphate + Orthophosphate <=> Phosphoenolpyruvate + D-Arabinose 5-phosphate + H2O (R03254, EC 2.5.1.55). Catalysed by 2-dehydro-3-deoxyphosphooctonate aldolase (KDO 8-P synthase): BUW96_09460.
3-Deoxy-D-manno-octulosonate 8-phosphate => 3-Deoxy-D-manno-octulosonate. 3-Deoxy-D-manno-octulosonate 8-phosphate + H2O <=> 3-Deoxy-D-manno-octulosonate + Orthophosphate (R03350, EC 3.1.3.45). Catalysed by 3-deoxy-D-manno-octulosonate 8-phosphate phosphatase (KDO 8-P phosphatase): BUW96_23955.
3-Deoxy-D-manno-octulosonate => CMP-3-deoxy-D-manno-octulosonate. CTP + 3-Deoxy-D-manno-octulosonate <=> Diphosphate + CMP-3-deoxy-D-manno-octulosonate (R03351, EC 2.7.7.38). Catalysed by 3-deoxy-manno-octulosonate cytidylyltransferase (CMP-KDO synthetase): BUW96_09980.
Sedoheptulose 7-phosphate <=> D-glycero-beta-D-manno-Heptose 7-phosphate (R05645, EC 5.3.1.28). Catalysed by D-sedoheptulose 7-phosphate isomerase: BUW96_24030.
D-glycero-beta-D-manno-Heptose 7-phosphate => D-glycero-beta-D-manno-Heptose 1,7-bisphosphate. ATP + D-glycero-beta-D-manno-Heptose 7-phosphate <=> ADP + D-glycero-beta-D-manno-Heptose 1,7-bisphosphate (R05646, EC 2.7.1.167). Catalysed by D-glycero-beta-D-manno-heptose-7-phosphate kinase: BUW96_17770.
D-glycero-beta-D-manno-Heptose 1,7-bisphosphate => D-glycero-beta-D-manno-Heptose 1-phosphate. D-glycero-beta-D-manno-Heptose 1,7-bisphosphate + H2O <=> D-glycero-beta-D-manno-Heptose 1-phosphate + Orthophosphate (R05647, EC 3.1.3.82). Catalysed by D-glycero-D-manno-heptose 1,7-bisphosphate phosphatase: BUW96_21290.
D-glycero-beta-D-manno-Heptose 1-phosphate => ADP-D-glycero-beta-D-manno-heptose. ATP + D-glycero-beta-D-manno-Heptose 1-phosphate <=> Diphosphate + ADP-D-glycero-beta-D-manno-heptose (R05644, EC 2.7.7.70). Catalysed by D-glycero-beta-D-manno-heptose 1-phosphate adenylyltransferase: BUW96_28150.
ADP-D-glycero-beta-D-manno-heptose <=> ADP-L-glycero-beta-D-manno-heptose (R05176, EC 5.1.3.20). Catalysed by ADP-L-glycero-D-manno-heptose 6-epimerase: BUW96_17765.
Sedoheptulose 7-phosphate <=> D-glycero-alpha-D-manno-Heptose 7-phosphate (R09769, EC 5.3.1.28). Catalysed by D-sedoheptulose 7-phosphate isomerase: BUW96_24030.
D-glycero-alpha-D-manno-Heptose 1,7-bisphosphate => D-glycero-alpha-D-manno-Heptose 1-phosphate. D-glycero-alpha-D-manno-Heptose 1,7-bisphosphate + H2O <=> D-glycero-alpha-D-manno-Heptose 1-phosphate + Orthophosphate (R09771, EC 3.1.3.83). Catalysed by D-glycero-D-manno-heptose 1,7-bisphosphate phosphatase: BUW96_21290.
Octadecanoyl-[acyl-carrier protein] + H. pylori KDO2-lipid IVA <=> Stearoyl-KDO2-lipid IVA + Acyl-carrier protein (R12193, EC 2.3.1.-). Catalysed by Kdo2-lipid IVA lauroyltransferase/acyltransferase: BUW96_24495, BUW96_24500.
D-Arabinose 5-phosphate <=> D-Ribulose 5-phosphate (R01530, EC 5.3.1.13). Catalysed by arabinose-5-phosphate isomerase: BUW96_23950.

[Other genes on the map]
BUW96_24680: lipopolysaccharide heptosyltransferase I [K02841; EC 2.4.99.23]
BUW96_00790: heptosyltransferase [K02843; EC 2.4.99.24]
BUW96_20315: hypothetical protein [K02847; EC 2.4.99.26]
BUW96_11660: hypothetical protein [K02847; EC 2.4.99.26]
